Organism: Chondrus crispus
Source: MapMan bin assignment (Mercator4 X4, Ensembl Plants 39)

Genes assigned to this bin (3):
- CHC_T00002441001 (hypothetical protein)
- CHC_T00002450001 (hypothetical protein)
- CHC_T00004333001 (hypothetical protein)

MapMan bin: Solute transport > carrier-mediated transport > MFS superfamily > SUT/SUC sugar transporter
Identifier: 24.2.2.4
Parent bin: Solute transport > carrier-mediated transport > MFS superfamily
